One subsystem of AGORA2 Lactobacillus animalis ERR2221125, a genome-scale metabolic model of Lactobacillus animalis ERR2221125, version 2.01: 4 reactions and 3 genes.
Reactions are grouped by the subsystem they have in other AGORA2 strains.

reaction | equation | compartment | EC | gene rule | PMID
Dimethylallyltranstransferase | Dimethylallyl diphosphate + Isopentenyl diphosphate → Geranyl diphosphate + Diphosphate | cytoplasm | 2.5.1.1 | unknown genes and ERR2221125.contigs.RAST.CDS.1416 | -
Geranyltranstransferase | Geranyl diphosphate + Isopentenyl diphosphate → Farnesyl diphosphate + Diphosphate | cytoplasm | 2.5.1.10 | unknown gene and ERR2221125.contigs.RAST.CDS.1416 and unknown genes | -
Farnesyltranstransferase | Farnesyl diphosphate + Isopentenyl diphosphate → 2-trans,6-trans,10-trans-geranylgeranyl diphosphate(3-) + Diphosphate | cytoplasm | 2.5.1.29 | ERR2221125.contigs.RAST.CDS.632 | -
Farnesyltranstransferase (Trans, Trans, Cis-Geranylgeranyl Diphosphate-Generating) | Farnesyl diphosphate + Isopentenyl diphosphate → Diphosphate + trans,trans,cis-Geranylgeranyl diphosphate | cytoplasm | 2.5.1.- | ERR2221125.contigs.RAST.CDS.2196 | -

Subsystem: Cholesterol metabolism